Organism: Prunus persica
Source: PpersicaCyc enzyme list, placed on PMN pathways by enzyme name (computationally predicted pathway/genome database)

Steps:
1. geranylgeranyl diphosphate + 5 3-methylbut-3-en-1-yl diphosphate => all-trans-nonaprenyl diphosphate + 5 diphosphate (EC 2.5.1.85)
   enzyme: geranylgeranyl-diphosphate all-trans-nonaprenyl diphosphate synthase, encoded by Prupe.4G153300

Genes (1): Prupe.4G153300

This is the pathway nonaprenyl diphosphate biosynthesis II

Identifier: PWY-6520
Synonyms: solanesyl diphosphate biosynthesis; solanesyl pyrophosphate biosynthesis
Pathway class: Polyprenyl Biosynthesis
Linked pathways: (2E,6E)-farnesyl diphosphate -> trans, trans-farnesyl diphosphate biosynthesis
Evidence in the reference record: computational

Summary (from the reference record of this pathway):
Isoprenoids are among the most diverse and widely distributed natural compounds. They include both essential products (sterols, quinones, prenylated proteins, chlorophylls) and secondary metabolites (plant terpenoids and hormones) [PMID 15024605]. In this pathway all-trans-geranyl-geranyl diphosphate and multiple units of isopentenyl diphosphate (IPP) undergo a series of polymerizations to form a polyisoprenoid chain of nine units, known as all-trans-nonaprenyl diphosphate or solanesyl diphosphate. In most organisms, the enzyme that adds the isoprenyl units to form all-trans-nonaprenyl diphosphate prefers geranyl diphosphate, as described in nonaprenyl diphosphate biosynthesis I. However, the enzymes found in Arabidopsis thaliana were shown to prefer all-trans-geranyl-geranyl diphosphate [PMID 12437513]. Additional isoprenoid units are added to a maximal length that is determined by the specific synthase. Most organisms generate polyprenyl chains of predominantly one length. Once completed, the polyprenyl chain is incorporated into other molecules, such as quinones. However, the enzyme that attaches the polyprenyl chain to the quinone precursor molecule does not have a preference towards a particular length. Thus, the length of the polyprenyl chain in the mature quinone molecule is determined by the predominant polyprenyl diphosphate synthase enzyme of the organism. Quinones with nine isoprenyl units in the side chains are very common. They are the predominant form of plastoquinones, found in green plants and cyanobacteria, and are the major quinones in some large Gram-negative and Gram-positive genera, including the Pseudomonads and the Streptococci. Nine-isoprenyl quinones are also found in many animals, including the rat. Arabidopsis thaliana col possesses two alleles of solanesyl diphosphate synthases - SPS2 supplies the precursor of the plastoquinone side-chain, while SPS1 contributes to the biosynthesis of the ubiquinone side-chain [PMID 15784989]. A third view of the pathway (PWY-5805-ARA) shows FPP as the starting compound and explicitly depicts the intermediate compounds.
